MapMan bin: Lipid metabolism > fatty acid biosynthesis > acetyl-CoA generation > plastidial pyruvate dehydrogenase complex > dihydrolipoamide dehydrogenase component E3
Species: Chlamydomonas reinhardtii
Database: MapMan bin assignment (PLAZA 5.0)
Identifier: 5.1.2.2.3
Parent bin: Lipid metabolism > fatty acid biosynthesis > acetyl-CoA generation > plastidial pyruvate dehydrogenase complex

Genes assigned to this bin (1):
- CHLRE_01g016514v5 (uncharacterized protein)
